N-Glycan biosynthesis - Vanessa cardui (painted lady)
KEGG pathway vcd00510
Organism: Vanessa cardui (painted lady) (Eukaryotes > Animals > Insects > Lepidoptera)
The steps and any description are KEGG's general ones. This genome's genes are matched to them by orthology.
Class: Metabolism > Glycan biosynthesis and metabolism

N-glycans or asparagine-linked glycans are major constituents of glycoproteins in eukaryotes. N-glycans are covalently attached to asparagine with the consensus sequence of Asn-X-Ser/Thr by an N-glycosidic bond, GlcNAc b1- Asn. Biosynthesis of N-glycans begins on the cytoplasmic face of the ER membrane with the transferase reaction of UDP-GlcNAc and the lipid-like precursor P-Dol (dolichol phosphate) to generate GlcNAc a1- PP-Dol. After sequential addition of monosaccharides by ALG glycosyltransferases, the N-glycan precursor is attached by the OST (oligosaccharyltransferase) complex to the polypeptide chain that is being synthesized and translocated through the ER membrane. The protein-bound N-glycan precursor is subsequently trimmed, extended, and modified in the ER and Golgi by a complex series of reactions catalyzed by membrane-bound glycosidases and glycosyltransferases. N-glycans thus synthesized are classified into three types: high-mannose type, complex type, and hybrid type. Defects in N-glycan biosynthesis lead to a variety of human diseases known as congenital disorders of glycosylation.

N-glycan precursor biosynthesis (module M00055, complete in this genome)
1. Dolichyl phosphate => N-Acetyl-D-glucosaminyldiphosphodolichol. UDP-N-acetyl-alpha-D-glucosamine + Dolichyl phosphate <=> UMP + N-Acetyl-D-glucosaminyldiphosphodolichol (R05969, EC 2.7.8.15). Catalysed by UDP-N-acetylglucosamine--dolichyl-phosphate N-acetylglucosaminephosphotransferase: Alg7 (124531985).
2. N-Acetyl-D-glucosaminyldiphosphodolichol => N,N'-Chitobiosyldiphosphodolichol. UDP-N-acetyl-D-glucosamine + N-Acetyl-D-glucosaminyldiphosphodolichol <=> UDP + N,N'-Chitobiosyldiphosphodolichol (R05970, EC 2.4.1.141). Catalysed by beta-1,4-N-acetylglucosaminyltransferase: LOC124543109 (124543109); beta-1,4-N-acetylglucosaminyltransferase: Alg14 (124530089).
3. N,N'-Chitobiosyldiphosphodolichol => (GlcNAc)2 (Man)1 (PP-Dol)1. GDP-D-mannose + N,N'-Chitobiosyldiphosphodolichol <=> GDP + G00003 (R05972, EC 2.4.1.142). Catalysed by beta-1,4-mannosyltransferase: Alg1 (124536341).
4. (GlcNAc)2 (Man)1 (PP-Dol)1 => (GlcNAc)2 (Man)2 (PP-Dol)1. GDP-D-mannose + G00003 <=> GDP + G00004 (R05973, EC 2.4.1.132). Catalysed by alpha-1,3/alpha-1,6-mannosyltransferase: Alg2 (124538859).
5. (GlcNAc)2 (Man)2 (PP-Dol)1 => (GlcNAc)2 (Man)3 (PP-Dol)1. GDP-D-mannose + G00004 <=> GDP + G00005 (R06238, EC 2.4.1.257). Catalysed by alpha-1,3/alpha-1,6-mannosyltransferase: Alg2.
6. (GlcNAc)2 (Man)3 (PP-Dol)1 => (GlcNAc)2 (Man)4 (PP-Dol)1. G00005 + GDP-D-mannose <=> G10526 + GDP (R06127, EC 2.4.1.131). Catalysed by alpha-1,2-mannosyltransferase: Alg11 (124537854).
7. (GlcNAc)2 (Man)4 (PP-Dol)1 => (GlcNAc)2 (Man)5 (PP-Dol)1. G10526 + GDP-D-mannose <=> G00006 + GDP (R06128, EC 2.4.1.131). Catalysed by alpha-1,2-mannosyltransferase: Alg11.
8. (GlcNAc)2 (Man)5 (PP-Dol)1 => (GlcNAc)2 (Man)6 (PP-Dol)1. Dolichyl phosphate D-mannose + G00006 <=> Dolichyl phosphate + G10595 (R06258, EC 2.4.1.258). Catalysed by alpha-1,3-mannosyltransferase: Alg3 (124539679).
9. (GlcNAc)2 (Man)6 (PP-Dol)1 => (GlcNAc)2 (Man)7 (PP-Dol)1. Dolichyl phosphate D-mannose + G10595 <=> Dolichyl phosphate + G10596 (R06259, EC 2.4.1.259). Catalysed by alpha-1,2-mannosyltransferase: Alg9 (124541784).
10. (GlcNAc)2 (Man)7 (PP-Dol)1 => (GlcNAc)2 (Man)8 (PP-Dol)1. Dolichyl phosphate D-mannose + G10596 <=> Dolichyl phosphate + G10597 (R06260, EC 2.4.1.260). Catalysed by alpha-1,6-mannosyltransferase: Alg12 (124538668).
11. (GlcNAc)2 (Man)8 (PP-Dol)1 => (GlcNAc)2 (Man)9 (PP-Dol)1. Dolichyl phosphate D-mannose + G10597 <=> Dolichyl phosphate + G00007 (R06261, EC 2.4.1.261). Catalysed by alpha-1,2-mannosyltransferase: Alg9.
12. From the substrate of step 1: Dolichyl phosphate => Dolichyl beta-D-glucosyl phosphate. UDP-glucose + Dolichyl phosphate <=> UDP + Dolichyl beta-D-glucosyl phosphate (R01005, EC 2.4.1.117). Catalysed by dolichyl-phosphate beta-glucosyltransferase: wol (124544097).
13. Dolichyl beta-D-glucosyl phosphate + (GlcNAc)2 (Man)9 (PP-Dol)1 => (Glc)1 (GlcNAc)2 (Man)9 (PP-Dol)1. Dolichyl D-glucosyl phosphate + G00007 <=> Dolichyl phosphate + G10598 (R06262, EC 2.4.1.267). Catalysed by alpha-1,3-glucosyltransferase: gny (124532772).
14. (Glc)1 (GlcNAc)2 (Man)9 (PP-Dol)1 => (Glc)2 (GlcNAc)2 (Man)9 (PP-Dol)1. Dolichyl D-glucosyl phosphate + G10598 <=> Dolichyl phosphate + G10599 (R06263, EC 2.4.1.265). Catalysed by alpha-1,3-glucosyltransferase: xit (124544372).
15. (Glc)2 (GlcNAc)2 (Man)9 (PP-Dol)1 => (Glc)3 (GlcNAc)2 (Man)9 (PP-Dol)1. Dolichyl D-glucosyl phosphate + G10599 <=> Dolichyl phosphate + G00008 (R06264, EC 2.4.1.256). Catalysed by alpha-1,2-glucosyltransferase: Alg10 (124541618).

N-glycan precursor trimming (module M00073, complete in this genome)
1. (Glc)3 (GlcNAc)2 (Man)9 (Asn)1 => (Glc)2 (GlcNAc)2 (Man)9 (Asn)1. H2O + G00009 <=> beta-D-Glucose + G00171 (R05979, EC 3.2.1.106). Catalysed by mannosyl-oligosaccharide glucosidase: GCS1 (124541667).
2. (Glc)2 (GlcNAc)2 (Man)9 (Asn)1 => (Glc)1 (GlcNAc)2 (Man)9 (Asn)1. H2O + G00171 <=> D-Glucose + G00010 (R05980, EC 3.2.1.207). Catalysed by mannosyl-oligosaccharide alpha-1,3-glucosidase: GCS2alpha (124540814).
3. (Glc)1 (GlcNAc)2 (Man)9 (Asn)1 => (GlcNAc)2 (Man)9 (Asn)1. H2O + G00010 <=> D-Glucose + G00011 (R05981, EC 3.2.1.207). Catalysed by mannosyl-oligosaccharide alpha-1,3-glucosidase: GCS2alpha.
4. (GlcNAc)2 (Man)9 (Asn)1 => (GlcNAc)2 (Man)8 (Asn)1. H2O + G00011 <=> D-Mannose + G10694 (R06722, EC 3.2.1.209). Catalysed by endoplasmic reticulum Man9GlcNAc2 1,2-alpha-mannosidase: alpha-Man-Ib (124543252).
5. (GlcNAc)2 (Man)8 (Asn)1 => (GlcNAc)2 (Man)5 (Asn)1. G10694 + 3 H2O <=> G00012 + 3 D-Mannose (R12479, EC 3.2.1.113). Catalysed by mannosyl-oligosaccharide alpha-1,2-mannosidase: 124532238.

Further reactions
- (GlcNAc)3 (Man)5 (Asn)1 => (GlcNAc)3 (Man)3 (Asn)1. G00013 + 2 H2O <=> G00014 + 2 alpha-D-Mannose (R05984, EC 3.2.1.114). Catalysed by alpha-mannosidase II: alpha-Man-IIa (124538591).
- (GlcNAc)3 (Man)3 (Asn)1 => (GlcNAc)4 (Man)3 (Asn)1. UDP-N-acetyl-D-glucosamine + G00014 <=> UDP + G00015 (R05985, EC 2.4.1.143). Catalysed by alpha-1,6-mannosyl-glycoprotein beta-1,2-N-acetylglucosaminyltransferase: Mgat2 (124542191).
- (GlcNAc)4 (Man)3 (Asn)1 => (GlcNAc)5 (Man)3 (Asn)1. UDP-N-acetyl-D-glucosamine + G00015 <=> UDP + G00020 (R05987, EC 2.4.1.145). Catalysed by alpha-1,3-mannosylglycoprotein beta-1,4-N-acetylglucosaminyltransferase A/B: 124542862.
- (GlcNAc)4 (Man)3 (Asn)1 => Core fucose. GDP-L-fucose + G00015 <=> GDP + Core fucose (R05988, EC 2.4.1.68). Catalysed by glycoprotein 6-alpha-L-fucosyltransferase: FucT6 (124535819).
- (Glc)3 (GlcNAc)2 (Man)9 (PP-Dol)1 + Protein asparagine => Dolichyl diphosphate + (Glc)3 (GlcNAc)2 (Man)9 (Asn)1. Protein asparagine + G00008 <=> Dolichyl diphosphate + G00009 (R05976, EC 2.4.99.18). Catalysed by dolichyl-diphosphooligosaccharide---protein glycosyltransferase: Stt3B (124538196), Stt3A (124536498); dolichyl-diphosphooligosaccharide---protein glycosyltransferase subunit 1 (ribophorin I): LOC124531235 (124531235); dolichyl-diphosphooligosaccharide---protein glycosyltransferase subunit 2 (ribophorin II): OstDelta (124529698); dolichyl-diphosphooligosaccharide---protein glycosyltransferase subunit DAD1/OST2: Dad1 (124537206); dolichyl-diphosphooligosaccharide---protein glycosyltransferase subunit DDOST/WBP1: Ost48 (124533737); dolichyl-diphosphooligosaccharide---protein glycosyltransferase subunit MAGT1/TUSC3: Ostgamma (124544183); oligosaccharyltransferase complex subunit OSTC: 124531079; transmembrane protein 258: kud (124535169).
- Dolichol => Dolichyl phosphate. CTP + Dolichol <=> CDP + Dolichyl phosphate (R01018, EC 2.7.1.108). Catalysed by dolichol kinase: Dolk (124534786).
- GDP-mannose + Dolichyl phosphate => Dolichyl phosphate D-mannose. GDP-mannose + Dolichyl phosphate <=> GDP + Dolichyl phosphate D-mannose (R01009, EC 2.4.1.83). Catalysed by dolichol-phosphate mannosyltransferase: Dpm1 (124540182); dolichol-phosphate mannosyltransferase subunit 3: 124534701.
- (GlcNAc)2 (Man)5 (Asn)1 => (GlcNAc)3 (Man)5 (Asn)1. UDP-N-acetyl-D-glucosamine + G00012 <=> UDP + G00013 (R05983, EC 2.4.1.101). Catalysed by alpha-1,3-mannosyl-glycoprotein beta-1,2-N-acetylglucosaminyltransferase: gly (124540982).
- Dolichyl diphosphate => Dolichyl phosphate. Dolichyl diphosphate + H2O <=> Dolichyl phosphate + Orthophosphate (R01004, EC 3.6.1.43). Catalysed by dolichyldiphosphatase: LOC124530870 (124530870).
- Polyprenol => Dolichol. Dolichol + NADP+ <=> Polyprenol + NADPH + H+ (R12299, EC 1.3.1.94). Catalysed by 3-oxo-5-alpha-steroid 4-dehydrogenase 3 / polyprenol reductase: LOC124544184 (124544184).
- ditrans,polycis-Polyprenal => Dolichal. Dolichal + NADP+ <=> ditrans,polycis-Polyprenal + NADPH + H+ (R13444, EC 1.3.1.94). Catalysed by 3-oxo-5-alpha-steroid 4-dehydrogenase 3 / polyprenol reductase: LOC124544184.

Interactions and regulation (reference wiring, genes placed by orthology)
- alpha-Man-Ib is linked to 124532238 [MAN1A_C] (relation type not given).
- 124532238 [MAN1A_C] is linked to gly (relation type not given).

Modules complete in this genome
- N-glycan precursor biosynthesis (M00055)
- N-glycosylation by oligosaccharyltransferase (M00072)
- N-glycan precursor trimming (M00073)
